Coenzyme A biosynthesis in Aquimarina amphilecti

Class: Cofactor biosynthesis. Proteins placed by automatic annotation (unreviewed entries).

Sub-pathway: CoA from (R)-pantothenate
Step 1 of 5: pantothenate kinase (EC 2.7.1.33). Genes: coaX (SAMN04487910_2889, A0A1H7RXR2)
  (R)-pantothenate + ATP = (R)-4'-phosphopantothenate + ADP + H(+) [RHEA:16373]
Step 3 of 5: phosphopantothenoylcysteine decarboxylase (EC 4.1.1.36); phosphopantothenate--cysteine ligase (CTP) (EC 6.3.2.5). Genes: coaBC (SAMN04487910_4174, A0A1H7VSG6)
  N-[(R)-4-phosphopantothenoyl]-L-cysteine + H(+) = (R)-4'-phosphopantetheine + CO2 [RHEA:16793]
  (R)-4'-phosphopantothenate + L-cysteine + CTP = N-[(R)-4-phosphopantothenoyl]-L-cysteine + CMP + diphosphate + H(+) [RHEA:19397]
Step 4 of 5: pantetheine-phosphate adenylyltransferase (EC 2.7.7.3). Genes: coaD (SAMN04487910_3597, A0A1H7U5F1)
  (R)-4'-phosphopantetheine + ATP + H(+) = 3'-dephospho-CoA + diphosphate [RHEA:19801]
Step 5 of 5: dephospho-CoA kinase (EC 2.7.1.24). Genes: coaE (SAMN04487910_4180, A0A1H7VU37)
  3'-dephospho-CoA + ATP = ADP + CoA + H(+) [RHEA:18245]
